Alanine and aspartate metabolism in Lactobacillus mucosae LM1
Subsystem of AGORA2 Lactobacillus mucosae LM1, a genome-scale metabolic model of Lactobacillus mucosae LM1, version 2.01. It holds 10 reactions and 13 genes.
Reactions are grouped by the subsystem they have in other AGORA2 strains.

reaction | equation | compartment | EC | gene rule | PMID
Alanine Racemase | L-alanine ⇌ D-alanine | cytoplasm | 5.1.1.1 | 1130798.3.300.peg | -
D-alanine--D-alanine ligase (EC 6.3.2.4) | 2 D-alanine + ATP → ADP + D-Alanyl-D-alanine + H+ + phosphate | cytoplasm | 6.3.2.4 | - | -
N-Acetyl-L-Aspartate Amidohydrolase | N-acetyl-L-aspartate(2-) + H2O → Acetate + L-aspartate | cytoplasm | 3.5.1.15 | g.24465.CDS.243 | -
Argininosuccinate Synthase | L-aspartate + ATP + L-citrulline → AMP + N(omega)-(L-Arginino)succinate + H+ + Diphosphate | cytoplasm | 6.3.4.5 | 1130798.3.1760_23.peg | -
Argininosuccinate Lyase | N(omega)-(L-Arginino)succinate ⇌ L-arginine + Fumarate | cytoplasm | 4.3.2.1 | 1130798.3.1759_26.peg or 1130798.3.234_25.peg | -
Asparagine Synthase (Glutamine-Hydrolysing) | L-aspartate + ATP + L-glutamine + H2O → AMP + L-asparagine + L-glutamate + H+ + Diphosphate | cytoplasm | 6.3.5.4 | 1130798.3.1726_11.peg or 1130798.3.794_11.peg | -
L-Asparagine Amidohydrolase / Cyanoamino Acid Metabolism / Nitrogen Metabolism Ec:3.5.1.1 Ec:3.5.1.38 | L-asparagine + H2O → L-aspartate + Ammonium | cytoplasm | 3.5.1.38 | 1130798.3.1813_15.peg | -
asparagine synthetase | L-aspartate + ATP + Ammonium → AMP + L-asparagine + H+ + Diphosphate | cytoplasm | 6.3.1.1 | 1130798.3.1789.peg | -
L-aspartase | L-aspartate → Fumarate + Ammonium | cytoplasm | 4.3.1.1 | g.24465.CDS.1294 | -
Aspartate Transaminase | 2-Oxoglutarate + L-aspartate ⇌ L-glutamate + Oxaloacetate | cytoplasm | 2.6.1.1 | 1130798.3.1307.peg or 1130798.3.193.peg or 1130798.3.476.peg | -